Protein biosynthesis > organelle machinery > mitochondrial ribosome biogenesis > small ribosomal subunit proteome > component uS11m
Oryza sativa Japonica Group, MapMan bin assignment (MapMan store resource 541)

Identifier: 17.6.1.3.10
Parent bin: Protein biosynthesis > organelle machinery > mitochondrial ribosome biogenesis > small ribosomal subunit proteome

Genes assigned to this bin (2):
- LOC4332994 (uncharacterized LOC4332994)
- LOC_Os01g42640
